A KEGG organism pathway
Organism: Olsenella uli (Prokaryotes > Bacteria > Actinomycetota > Olsenella)
Projected from a reference pathway through KEGG orthologs, so not all of it need apply to this organism.

## Genes
- endonuclease III (Olsu_1711): DNA-(apurinic or apyrimidinic site) lyase [K10773; EC 3.2.2.-, 4.2.99.18]
- Olsu_1340: Uracil-DNA glycosylase [K03648; EC 3.2.2.27]
- Olsu_1714: A/G-specific DNA-adenine glycosylase [K03575; EC 3.2.2.31]
- Olsu_1190: HhH-GPD family protein [K01247; EC 3.2.2.21]
- Olsu_0167: phage SPO1 DNA polymerase-related protein [K21929; EC 3.2.2.27]
- Olsu_0099: exodeoxyribonuclease III Xth [K01142; EC 3.1.11.2]
- Olsu_1331: DNA polymerase I [K02335; EC 2.7.7.7]
- Olsu_0735: exonuclease RecJ [K07462; EC 3.1.-.-]
- Olsu_1339: DNA ligase, NAD-dependent [K01972; EC 6.5.1.2]

The pathway described above: Base excision repair - Olsenella uli
KEGG pathway ols03410
Class: Genetic Information Processing > Replication and repair
